C6 deamination of adenosine

Organism: Caenorhabditis elegans
Source: Reactome R-CEL-75102

Inferred computationally, by protein orthology, from the curated human pathway; names of forms and residue numbers follow that pathway's proteins.

Parent pathway: mRNA Editing: A to I Conversion

References, PMID: 9111310, 7565688

Steps:

Step 1: Deamination at C6 position of adenosine in Editosome (ADAR2)
Inputs: H2O + Editosome (ADAR2) complex
Outputs: NH3 + A to I edited RNA:Editosome (ADAR2) complex
Location: nucleoplasm
Catalyst: ADAR2 homodimer, double-stranded RNA adenosine deaminase activity (EC 3.5.4.37)
Where:
  Editosome (ADAR2) complex = complex of ADAR2 homodimer, dsRNA duplex
  ADAR2 homodimer = complex of 2 ADARB1 (adr-2)
  A to I edited RNA:Editosome (ADAR2) complex = complex of A to I edited RNA, ADAR2 homodimer
References, PMID: 28132026
Follows, from another pathway: Binding of ADAR2 homodimer to dsRNA duplex (in Formation of editosomes by ADAR proteins)

Genes (1): adr-2